Organism: Mariprofundus ferrooxydans PV-1. Proteins placed by automatic annotation (unreviewed entries).

Member: 3-deoxy-8-phosphooctulonate synthase (EC 2.5.1.55). Genes: kdsA (SPV1_09028, Q0F059)
  D-arabinose 5-phosphate + phosphoenolpyruvate + H2O = 3-deoxy-alpha-D-manno-2-octulosonate-8-phosphate + phosphate [RHEA:14053]

Pathway: lipopolysaccharide biosynthesis (bacterial outer membrane biogenesis) in Mariprofundus ferrooxydans PV-1.
